GMP biosynthesis in Allosaccharopolyspora coralli

Class: Purine metabolism. Proteins placed by automatic annotation (unreviewed entries).

Sub-pathway: GMP from XMP (L-Gln route)
Step 1 of 1: GMP synthase (glutamine-hydrolyzing) (EC 6.3.5.2). Genes: guaA (GIY23_19815, A0A5Q3QKT9)
  XMP + L-glutamine + ATP + H2O = GMP + L-glutamate + AMP + diphosphate + 2 H(+) [RHEA:11680]
